RNA processing > pre-mRNA splicing > spliceosome-associated non-snRNP MOS4-associated complex (MAC) > associated components > component Prp17
Populus trichocarpa, MapMan bin assignment (PLAZA 5.0)

Identifier: 16.2.5.2.11
Parent bin: RNA processing > pre-mRNA splicing > spliceosome-associated non-snRNP MOS4-associated complex (MAC) > associated components

Genes assigned to this bin (2):
- LOC7475429 (uncharacterized LOC7475429)
- LOC7494756 (uncharacterized LOC7494756)
